Photosynthesis > CAM/C4 photosynthesis > phosphoenolpyruvate (PEP) carboxylase activity
Oryza sativa Kitaake, MapMan bin assignment (PLAZA 5.0)

Identifier: 1.4.1
Parent bin: Photosynthesis > CAM/C4 photosynthesis
Child terms with annotated genes: Photosynthesis > CAM/C4 photosynthesis > phosphoenolpyruvate (PEP) carboxylase activity > PEP carboxylase (6); Photosynthesis > CAM/C4 photosynthesis > phosphoenolpyruvate (PEP) carboxylase activity > PEP carboxylase regulatory kinase (PPCK) (3)

Photosynthesis > CAM/C4 photosynthesis > phosphoenolpyruvate (PEP) carboxylase activity > PEP carboxylase (6):
OsKitaake01g076700, OsKitaake08g131900, OsKitaake01g331900, OsKitaake01g114300, OsKitaake04g284963, OsKitaake02g105200

Photosynthesis > CAM/C4 photosynthesis > phosphoenolpyruvate (PEP) carboxylase activity > PEP carboxylase regulatory kinase (PPCK) (3):
- OsKitaake02g254100
- OsKitaake02g375300
- OsKitaake04g197300
